TRNA-queuosine biosynthesis in Alloalcanivorax dieselolei B5

Class: tRNA modification. Proteins placed by automatic annotation (unreviewed entries).

Member: preQ1 synthase (EC 1.7.1.13). Genes: queF (B5T_01593, K0CDY1)
  7-aminomethyl-7-carbaguanine + 2 NADP(+) = 7-cyano-7-carbaguanine + 2 NADPH + 3 H(+) [RHEA:13409]
Member: tRNA-guanosine(34) preQ1 transglycosylase (EC 2.4.2.29). Genes: tgt (B5T_03677, K0CK51)
  7-aminomethyl-7-carbaguanine + guanosine(34) in tRNA = 7-aminomethyl-7-carbaguanosine(34) in tRNA + guanine [RHEA:24104]
Member: S-adenosylmethionine:tRNA ribosyltransferase-isomerase (EC 2.4.99.17). Genes: queA (B5T_03678, K0CJL7)
  7-aminomethyl-7-carbaguanosine(34) in tRNA + S-adenosyl-L-methionine = epoxyqueuosine(34) in tRNA + adenine + L-methionine + 2 H(+) [RHEA:32155]
Member: epoxyqueuosine reductase (EC 1.17.99.6). Genes: queG (B5T_00768, K0CBI4)
  epoxyqueuosine(34) in tRNA + AH2 = queuosine(34) in tRNA + A + H2O [RHEA:32159]
